Phvul.002G238400 targets
Phaseolus vulgaris, PlantRegMap

Method: promoter motif matches that lie in conserved elements or pass the FunTFBS conservation filter

Targets with a functional binding site (FunTFBS) (75):
Phvul.010G153100 Phvul.010G085300 Phvul.011G154000 Phvul.009G113600 Phvul.005G176900 Phvul.001G138500 Phvul.001G172300 Phvul.002G065200 Phvul.006G005200 Phvul.008G219100 Phvul.003G076400 Phvul.003G038900 Phvul.002G252400 Phvul.003G112000 Phvul.010G111900 Phvul.003G245200 Phvul.007G027400 Phvul.003G038300 Phvul.010G065900 Phvul.005G021000 Phvul.009G258400 Phvul.008G079200 Phvul.009G063100 Phvul.002G072400 Phvul.001G141000
Phvul.001G159900 Phvul.006G134600 Phvul.010G097600 Phvul.006G199000 Phvul.007G031900 Phvul.008G274800 Phvul.010G145300 Phvul.007G275200 Phvul.011G166200 Phvul.008G055400 Phvul.003G228000 Phvul.007G011900 Phvul.002G004600 Phvul.003G143000 Phvul.003G101700 Phvul.003G297200 Phvul.009G218900 Phvul.009G056600 Phvul.006G106200 Phvul.011G189200 Phvul.001G042900 Phvul.004G054000 Phvul.008G093500 Phvul.009G182200 Phvul.010G084600
Phvul.006G147700 Phvul.009G096500 Phvul.001G247800 Phvul.007G014600 Phvul.007G256500 Phvul.002G274800 Phvul.008G134500 Phvul.001G174400 Phvul.007G137800 Phvul.002G019900 Phvul.007G222900 Phvul.001G032700 Phvul.009G209500 Phvul.003G106500 Phvul.009G084900 Phvul.009G243900 Phvul.002G098900 Phvul.008G214000 Phvul.006G056300 Phvul.008G104100 Phvul.003G204400 Phvul.002G049000 Phvul.001G238200 Phvul.008G009800 Phvul.003G211900

Targets with a motif in a conserved element (234):
Phvul.001G029500, Phvul.001G035600, Phvul.001G039500, Phvul.001G044400, Phvul.001G075400, Phvul.001G101500, Phvul.001G106400, Phvul.001G106800, Phvul.001G109500, Phvul.001G121200, Phvul.001G131800, Phvul.001G138600, Phvul.001G142500, Phvul.001G180800, Phvul.001G195800, Phvul.001G235500, Phvul.001G248200, Phvul.001G249000, Phvul.001G251600, Phvul.001G258400, Phvul.002G005000, Phvul.002G005100, Phvul.002G009100, Phvul.002G017600, Phvul.002G026700,
Phvul.002G028700, Phvul.002G030100, Phvul.002G045900, Phvul.002G078300, Phvul.002G088000, Phvul.002G088900, Phvul.002G095600, Phvul.002G110900, Phvul.002G111600, Phvul.002G112000, Phvul.002G112400, Phvul.002G113300, Phvul.002G126700, Phvul.002G137100, Phvul.002G137300, Phvul.002G140300, Phvul.002G166700, Phvul.002G167600, Phvul.002G170700, Phvul.002G183000, Phvul.002G185400, Phvul.002G206500, Phvul.002G209300, Phvul.002G238300, Phvul.002G240800,
Phvul.002G265500, Phvul.002G276700, Phvul.002G295700, Phvul.002G307000, Phvul.002G312500, Phvul.002G314300, Phvul.002G332400, Phvul.003G016200, Phvul.003G034500, Phvul.003G038200, Phvul.003G049800, Phvul.003G061900, Phvul.003G082500, Phvul.003G096200, Phvul.003G102500, Phvul.003G127300, Phvul.003G129100, Phvul.003G131800, Phvul.003G134300, Phvul.003G145600, Phvul.003G150400, Phvul.003G163600, Phvul.003G173300, Phvul.003G174800, Phvul.003G175000,
Phvul.003G177300, Phvul.003G179700, Phvul.003G187200, Phvul.003G207900, Phvul.003G208600, Phvul.003G226900, Phvul.003G230600, Phvul.003G240500, Phvul.003G270500, Phvul.003G281000, Phvul.003G290200, Phvul.003G290700, Phvul.004G017700, Phvul.004G023700, Phvul.004G033800, Phvul.004G053600, Phvul.004G080900, Phvul.004G091300, Phvul.004G143100, Phvul.004G143700, Phvul.004G156900, Phvul.004G166000, Phvul.004G169700, Phvul.004G173600, Phvul.004G175300,
Phvul.004G176300, Phvul.005G003500, Phvul.005G006300, Phvul.005G012300, Phvul.005G034000, Phvul.005G039900, Phvul.005G042400, Phvul.005G072700, Phvul.005G088300, Phvul.005G113900, Phvul.005G118700, Phvul.005G120300, Phvul.005G124800, Phvul.005G139800, Phvul.005G152300, Phvul.005G160400, Phvul.006G034500, Phvul.006G047800, Phvul.006G059100, Phvul.006G063600, Phvul.006G070900, Phvul.006G071500, Phvul.006G084200, Phvul.006G084300, Phvul.006G091500,
Phvul.006G107400, Phvul.006G108400, Phvul.006G122800, Phvul.006G127700, Phvul.006G127900, Phvul.006G139800, Phvul.006G148000, Phvul.006G149000, Phvul.006G203400, Phvul.006G217700, Phvul.006G220400, Phvul.006G221000, Phvul.007G002800, Phvul.007G005500, Phvul.007G018200, Phvul.007G060200, Phvul.007G061800, Phvul.007G066700, Phvul.007G077100, Phvul.007G084000, Phvul.007G085900, Phvul.007G092300, Phvul.007G094600, Phvul.007G101600, Phvul.007G109200,
Phvul.007G126300, Phvul.007G131800, Phvul.007G139200, Phvul.007G156700, Phvul.007G159700, Phvul.007G188700, Phvul.007G211400, Phvul.007G236800, Phvul.007G243400, Phvul.007G267800, Phvul.008G010900, Phvul.008G018000, Phvul.008G020100, Phvul.008G035500, Phvul.008G041300, Phvul.008G062600, Phvul.008G083700, Phvul.008G100800, Phvul.008G107000, Phvul.008G120600, Phvul.008G141000, Phvul.008G142300, Phvul.008G152700, Phvul.008G172500, Phvul.008G187300,
Phvul.008G212000, Phvul.008G212100, Phvul.008G243600, Phvul.008G248700, Phvul.009G006600, Phvul.009G027600, Phvul.009G031300, Phvul.009G073800, Phvul.009G078400, Phvul.009G089900, Phvul.009G104100, Phvul.009G107600, Phvul.009G116400, Phvul.009G122200, Phvul.009G165500, Phvul.009G173700, Phvul.009G181000, Phvul.009G196200, Phvul.009G208500, Phvul.009G213200, Phvul.009G235400, Phvul.009G241300, Phvul.009G258200, Phvul.009G259600, Phvul.009G262800,
Phvul.010G006300, Phvul.010G014400, Phvul.010G041500, Phvul.010G073000, Phvul.010G079200, Phvul.010G102700, Phvul.010G113700, Phvul.010G119800, Phvul.010G125400, Phvul.010G137100, Phvul.010G139100, Phvul.010G140200, Phvul.010G147600, Phvul.010G152300, Phvul.010G153400, Phvul.010G153700, Phvul.010G155600, Phvul.011G034000, Phvul.011G042900, Phvul.011G043900, Phvul.011G044100, Phvul.011G062100, Phvul.011G062600, Phvul.011G104400, Phvul.011G109400,
Phvul.011G113300, Phvul.011G127700, Phvul.011G145900, Phvul.011G185400, Phvul.011G187300, Phvul.011G188600, Phvul.011G197300, Phvul.011G205700, Phvul.L003400
